L-threonine biosynthesis in Nematostella vectensis

Class: Amino-acid biosynthesis. Proteins placed by automatic annotation (unreviewed entries).

Sub-pathway: L-threonine from L-aspartate
Step 3 of 5: homoserine dehydrogenase (EC 1.1.1.3). Genes: NEMVEDRAFT_v1g225948 (A8DWA3)
  L-homoserine + NADP(+) = L-aspartate 4-semialdehyde + NADPH + H(+) [RHEA:15761]
